AGORA2 Parasutterella excrementihominis YIT 11859: Peptide metabolism
Organism: Parasutterella excrementihominis YIT 11859
18 reactions and 5 genes.
Reactions are grouped by the subsystem they have in other AGORA2 strains.

- L-alanyl-L-aspartate + H2O <-> L-alanine + L-aspartate in the cytoplasm. Hydrolysis of L-alanyl-L-aspartate (EC 3.4.11.23), encoded by g.3277.peg.2465 or g.3277.peg.2089 or g.3277.peg.2259 or g.3277.peg.433 or g.3277.peg.374.
- L-alanyl-L-glutamine + H2O <-> L-alanine + L-glutamine in the cytoplasm. Hydrolysis of L-alanyl-L-glutamine (EC 3.4.11.23), encoded by g.3277.peg.2465 or g.3277.peg.2089 or g.3277.peg.2259 or g.3277.peg.433 or g.3277.peg.374.
- L-alanyl-L-glutamate + H2O <-> L-alanine + L-glutamate in the cytoplasm. Hydrolysis of L-alanyl-L-glutamate (EC 3.4.11.23), encoded by g.3277.peg.2465 or g.3277.peg.2089 or g.3277.peg.2259 or g.3277.peg.433 or g.3277.peg.374.
- L-alanylglycine + H2O <-> L-alanine + Glycine in the cytoplasm. Hydrolysis of L-alanylglycine (EC 3.4.11.23), encoded by g.3277.peg.2465 or g.3277.peg.2089 or g.3277.peg.2259 or g.3277.peg.433 or g.3277.peg.374.
- L-alanyl-L-histidine + H2O <-> L-alanine + L-histidine in the cytoplasm. Hydrolysis of L-alanyl-L-histidine (EC 3.4.11.23), encoded by g.3277.peg.2465 or g.3277.peg.2089 or g.3277.peg.2259 or g.3277.peg.374 or g.3277.peg.433.
- L-alanyl-L-leucine + H2O <-> L-alanine + L-leucine in the cytoplasm. Hydrolysis of L-alanyl-L-leucine (EC 3.4.11.23), encoded by g.3277.peg.2465 or g.3277.peg.2089 or g.3277.peg.2259 or g.3277.peg.433 or g.3277.peg.374.
- L-alanyl-L-threonine + H2O <-> L-alanine + L-threonine in the cytoplasm. Hydrolysis of L-alanyl-L-threonine (EC 3.4.11.23), encoded by g.3277.peg.2465 or g.3277.peg.2089 or g.3277.peg.2259 or g.3277.peg.374 or g.3277.peg.433.
- H2O + L-methionyl-L-alanine <-> L-alanine + L-methionine in the cytoplasm. Hydrolysis of L-methionyl-L-alanine (EC 3.4.11.23), encoded by g.3277.peg.2465 or g.3277.peg.2089 or g.3277.peg.2259 or g.3277.peg.433 or g.3277.peg.374.
- Glycyl-L-methionine + H2O <-> Glycine + L-methionine in the cytoplasm. Hydrolysis of Glycyl-L-methionine (EC 3.4.11.23), encoded by g.3277.peg.2465 or g.3277.peg.2089 or g.3277.peg.2259 or g.3277.peg.374 or g.3277.peg.433.
- Glycyl-L-asparagine + H2O <-> L-asparagine + Glycine in the cytoplasm. Hydrolysis of Glycyl-L-asparagine (EC 3.4.11.23), encoded by g.3277.peg.2465 or g.3277.peg.2089 or g.3277.peg.2259 or g.3277.peg.433 or g.3277.peg.374.
- Glycyl-L-aspartate + H2O <-> L-aspartate + Glycine in the cytoplasm. Hydrolysis of Glycyl-L-aspartate (EC 3.4.11.23), encoded by g.3277.peg.2465 or g.3277.peg.2089 or g.3277.peg.2259 or g.3277.peg.433 or g.3277.peg.374.
- Glycyl-L-glutamine + H2O <-> L-glutamine + Glycine in the cytoplasm. Hydrolysis of Glycyl-L-glutamine (EC 3.4.11.23), encoded by g.3277.peg.2465 or g.3277.peg.2089 or g.3277.peg.2259 or g.3277.peg.374 or g.3277.peg.433.
- Glycyl-L-glutamate + H2O <-> L-glutamate + Glycine in the cytoplasm. Hydrolysis of Glycyl-L-glutamate (EC 3.4.11.23), encoded by g.3277.peg.2465 or g.3277.peg.2089 or g.3277.peg.2259 or g.3277.peg.374 or g.3277.peg.433.
- Glycylleucine + H2O <-> Glycine + L-leucine in the cytoplasm. Hydrolysis of Glycylleucine (EC 3.4.11.2), encoded by g.3277.peg.2465 or g.3277.peg.2089 or g.3277.peg.2259 or g.3277.peg.374 or g.3277.peg.433.
- Glycylphenylalanine + H2O <-> Glycine + L-phenylalanine in the cytoplasm. Hydrolysis of Glycylphenylalanine (EC 3.4.11.2), encoded by g.3277.peg.2465 or g.3277.peg.2089 or g.3277.peg.2259 or g.3277.peg.374 or g.3277.peg.433.
- Glycylproline + H2O <-> Glycine + L-proline in the cytoplasm. Hydrolysis of Prolylglycine (EC 3.4.13.18), encoded by g.3277.peg.2465 or g.3277.peg.2089 or g.3277.peg.2259 or g.3277.peg.374 or g.3277.peg.433.
- Glycyl-L-tyrosine + H2O <-> Glycine + L-tyrosine in the cytoplasm. Hydrolysis of Glycyl-L-tyrosine (EC 3.4.11.23), encoded by g.3277.peg.2465 or g.3277.peg.2089 or g.3277.peg.2259 or g.3277.peg.374 or g.3277.peg.433.
- Gly-Cys + H2O -> L-cysteine + Glycine in the cytoplasm. Gly-Cys aminopeptidase, encoded by g.3277.peg.2465 or g.3277.peg.2089 or g.3277.peg.2259 or g.3277.peg.374 or g.3277.peg.433.